XMP biosynthesis via de novo pathway in Allocatelliglobosispora scoriae

Class: Purine metabolism. Proteins placed by automatic annotation (unreviewed entries).

Sub-pathway: XMP from IMP
Step 1 of 1: IMP dehydrogenase (EC 1.1.1.205). Genes: guaB (F4553_004933, A0A841BTM4)
  IMP + NAD(+) + H2O = XMP + NADH + H(+) [RHEA:11708]
